# Adenylate Cyclase  (Adenylate cyclase type 10, Adcy10, UniProt Q3V0F8)

Organism: Mus musculus
EC: 4.6.1.1

## Reactions catalysed
Adenosine triphosphate => Pyrophosphate + cAMP

## Reactions it takes part in
Guanine nucleotide-binding protein alpha-beta-gamma + Guanosine diphosphate + Guanosine triphosphate + G protein-coupled receptor => Guanosine triphosphate + Guanosine diphosphate + Gαs + Adenylate Cyclase 

## Function
Catalyzes the formation of the signaling molecule cAMP. May function as sensor that mediates responses to changes in cellular bicarbonate and CO(2) levels (By similarity). Has a critical role in mammalian spermatogenesis by producing the cAMP which regulates cAMP-responsive nuclear factors indispensable for sperm maturation in the epididymis. Induces capacitation, the maturational process that sperm undergo prior to fertilization (PubMed:14976244, PubMed:16054031). Involved in ciliary beat regulation (By similarity).